Organism: Oryzisolibacter propanilivorax. Proteins placed by automatic annotation (unreviewed entries).

Sub-pathway: D-glyceraldehyde 3-phosphate and glycerone phosphate from D-glucose
Step 2 of 4: glucose-6-phosphate isomerase (EC 5.3.1.9). Genes: pgi (SAMN05428957_11234, A0A1G9VCJ6)
  alpha-D-glucose 6-phosphate = beta-D-fructose 6-phosphate [RHEA:11816]
Step 4 of 4: fructose-bisphosphate aldolase (EC 4.1.2.13). Genes: SAMN05428957_102144 (A0A1G9QAX2)
  beta-D-fructose 1,6-bisphosphate = D-glyceraldehyde 3-phosphate + dihydroxyacetone phosphate [RHEA:14729]

Sub-pathway: D-glyceraldehyde 3-phosphate from glycerone phosphate
Step 1 of 1: triose-phosphate isomerase (EC 5.3.1.1). Genes: tpiA (SAMN05428957_103131, A0A1G9R9R3)
  D-glyceraldehyde 3-phosphate = dihydroxyacetone phosphate [RHEA:18585]

Sub-pathway: pyruvate from D-glyceraldehyde 3-phosphate
Step 2 of 5: phosphoglycerate kinase (EC 2.7.2.3). Genes: pgk (SAMN05428957_102394, A0A1G9QKP6)
  (2R)-3-phosphoglycerate + ATP = (2R)-3-phospho-glyceroyl phosphate + ADP [RHEA:14801]
Step 3 of 5: phosphoglycerate mutase (2,3-diphosphoglycerate-dependent) (EC 5.4.2.11); phosphoglycerate mutase (2,3-diphosphoglycerate-independent) (EC 5.4.2.12). Genes: gpmA (SAMN05428957_103306, A0A1G9RIN5)
  (2R)-2-phosphoglycerate = (2R)-3-phosphoglycerate [RHEA:15901]
Step 4 of 5: phosphopyruvate hydratase (EC 4.2.1.11). Genes: eno (SAMN05428957_10391, A0A1G9RAA4)
  (2R)-2-phosphoglycerate = phosphoenolpyruvate + H2O [RHEA:10164]
Step 5 of 5: pyruvate kinase (EC 2.7.1.40). Genes: SAMN05428957_102143 (A0A1G9Q8T3)
  pyruvate + ATP = phosphoenolpyruvate + ADP + H(+) [RHEA:18157]

Pathway: glycolysis (carbohydrate degradation) in Oryzisolibacter propanilivorax.
